One subsystem of EMBL GEMs Hydrogenophaga intermedia S1, a genome-scale metabolic model of Hydrogenophaga intermedia S1: 12 reactions and 10 genes.
The model file names no subsystems; reactions are grouped by the subsystem or pathway that their identifiers have in BiGG, VMH, KEGG or MetaCyc, so a group may be only a fragment of its pathway.

1. Sedoheptulose 1,7-bisphosphate D-glyceraldehyde-3-phosphate-lyase, EC 4.1.2.13
   Sedoheptulose 1,7-bisphosphate ⇌ Dihydroxyacetone phosphate + D-Erythrose 4-phosphate  (cytosol)
   Genes: WP_009519608.1

2. Transaldolase, EC 2.2.1.2
   Glyceraldehyde 3-phosphate + Sedoheptulose 7-phosphate ⇌ D-Erythrose 4-phosphate + D-Fructose 6-phosphate  (cytosol)
   Genes: WP_009516434.1

3. Transketolase, EC 2.2.1.1
   D-Erythrose 4-phosphate + D-Xylulose 5-phosphate ⇌ D-Fructose 6-phosphate + Glyceraldehyde 3-phosphate  (cytosol)
   Genes: WP_035622414.1

4. Transketolase, EC 2.2.1.1
   Alpha-D-Ribose 5-phosphate + D-Xylulose 5-phosphate ⇌ Glyceraldehyde 3-phosphate + Sedoheptulose 7-phosphate  (cytosol)
   Genes: WP_035622414.1

5. Glucose 6-phosphate dehydrogenase, EC 1.1.1.49
   D-Glucose 6-phosphate + NADP+ ⇌ 6-phospho-D-glucono-1,5-lactone + H+ + NADPH  (cytosol)
   Genes: WP_009518165.1

6. 6-phosphogluconolactonase, EC 3.1.1.31
   6-phospho-D-glucono-1,5-lactone + H2O → 6-Phospho-D-gluconate + H+  (cytosol)
   Genes: WP_009518166.1

7. 6-phosphogluconate dehydratase, EC 4.2.1.12
   6-Phospho-D-gluconate → 2-Dehydro-3-deoxy-D-gluconate 6-phosphate + H2O  (cytosol)
   Genes: WP_009518167.1

8. 2-dehydro-3-deoxy-phosphogluconate aldolase, EC 4.1.2.55
   2-Dehydro-3-deoxy-D-gluconate 6-phosphate → Glyceraldehyde 3-phosphate + Pyruvate  (cytosol)
   Genes: WP_009518168.1

9. Glucose 6 phosphate isomerase, EC 5.3.1.9
   D-Glucose 6-phosphate ⇌ Beta D glucose 6 phosphate  (cytosol)
   Genes: WP_009518169.1

10. Beta-D-Glucose-6-phosphate NADP+ 1-oxoreductase, EC 1.1.1.49
   NADP+ + Beta D glucose 6 phosphate → 6-phospho-D-glucono-1,5-lactone + H+ + NADPH  (cytosol)
   Genes: WP_009518165.1

11. Ribose-5-phosphate isomerase, EC 5.3.1.6
   Alpha-D-Ribose 5-phosphate ⇌ D-Ribulose 5-phosphate  (cytosol)
   Genes: WP_009517141.1

12. Ribulose 5-phosphate 3-epimerase, EC 5.1.3.1
   D-Ribulose 5-phosphate ⇌ D-Xylulose 5-phosphate  (cytosol)
   Genes: WP_009520527.1

Genes: WP_009518168.1, WP_009518167.1, WP_009519608.1, WP_009518165.1, WP_009518169.1, WP_009518166.1, WP_009520527.1, WP_009517141.1, WP_009516434.1, WP_035622414.1

Subsystem: Pentose phosphate pathway